Organism: Acer truncatum
Source: MapMan bin assignment (PLAZA 5.0)

Genes assigned to this bin (3):
- Atru.chr1.3283
- Atru.chr13.911
- Atru.chr6.1644

MapMan bin: Multi-process regulation > phosphatidylinositol and inositol phosphate system > biosynthesis > inositol phosphate kinase activities > inositol polyphosphate kinase (ITPK)
Identifier: 27.5.1.5.3
Parent bin: Multi-process regulation > phosphatidylinositol and inositol phosphate system > biosynthesis > inositol phosphate kinase activities
